Phytohormone action > signalling peptides > CRP (cysteine-rich-peptide) category
Acer truncatum, MapMan bin assignment (PLAZA 5.0)

Identifier: 11.10.2
Parent bin: Phytohormone action > signalling peptides
Child terms with annotated genes: Phytohormone action > signalling peptides > CRP (cysteine-rich-peptide) category > GASA/GAST-peptide activity (12); Phytohormone action > signalling peptides > CRP (cysteine-rich-peptide) category > STIG1-peptide activity (4); Phytohormone action > signalling peptides > CRP (cysteine-rich-peptide) category > EPF/EPFL-peptide activity (14); Phytohormone action > signalling peptides > CRP (cysteine-rich-peptide) category > RALF/RALFL-peptide activity (17); Phytohormone action > signalling peptides > CRP (cysteine-rich-peptide) category > EC1-peptide activity (6)

Phytohormone action > signalling peptides > CRP (cysteine-rich-peptide) category > GASA/GAST-peptide activity (12):
Atru.chr1.1254, Atru.chr11.1956, Atru.chr13.1785, Atru.chr13.294, Atru.chr13.295, Atru.chr13.794, Atru.chr13.797, Atru.chr5.2429, Atru.chr5.250, Atru.chr8.2422, Atru.chr8.2423, Atru.chr9.2412

Phytohormone action > signalling peptides > CRP (cysteine-rich-peptide) category > STIG1-peptide activity (4):
- Atru.chr2.3491
- Atru.chr4.2871
- Atru.chr2.3503
- Atru.chr2.2486

Phytohormone action > signalling peptides > CRP (cysteine-rich-peptide) category > EPF/EPFL-peptide activity (14):
- Atru.BG.48.p
- Atru.chr1.2531
- Atru.chr1.2986
- Atru.chr1.3785
- Atru.chr1.615
- Atru.chr13.905
- Atru.chr3.1084
- Atru.chr4.2373
- Atru.chr4.2397
- Atru.chr6.1604
- Atru.chr6.3018
- Atru.chr7.1137
- Atru.chr7.1623
- Atru.chr7.1841

Phytohormone action > signalling peptides > CRP (cysteine-rich-peptide) category > RALF/RALFL-peptide activity (17):
- Atru.chr4.1553
- Atru.chr13.715
- Atru.chr5.3083
- Atru.chr9.2168
- Atru.chr4.1574
- Atru.chr10.1415
- Atru.chr8.83
- Atru.chr2.27
- Atru.chr3.3787
- Atru.chr10.840
- Atru.chr3.312
- Atru.chr5.1183
- Atru.chr6.2438
- Atru.chr2.839
- Atru.chr6.3000
- Atru.chr2.264
- Atru.chr10.1860

Phytohormone action > signalling peptides > CRP (cysteine-rich-peptide) category > EC1-peptide activity (6):
- Atru.chr8.1692
- Atru.chr13.2075
- Atru.chr4.618
- Atru.chr4.617
- Atru.chr6.3152
- Atru.chr13.2076
